Pathway: O-Antigen nucleotide sugar biosynthesis - Arthrobacter woluwensis
KEGG pathway aww00541
Organism: Arthrobacter woluwensis (Prokaryotes > Bacteria > Actinomycetota > Arthrobacter)
Derived from the reference map by orthology, which does not show that the pathway is active here.
Only part of this genome's gene assignments is listed here.
Class: Metabolism > Glycan biosynthesis and metabolism

UDP-ManNAcA biosynthesis, UDP-GlcNAc => UDP-ManNAcA (module M01014, complete in this genome):
1) UDP-N-acetyl-alpha-D-glucosamine <=> UDP-N-acetyl-D-mannosamine (R00420, EC 5.1.3.14). Catalysed by UDP-N-acetylglucosamine 2-epimerase (non-hydrolysing): wecB (G8758_00540), wecB (G8758_08570).
2) UDP-N-acetyl-D-mannosamine => UDP-N-acetyl-D-mannosaminouronate. UDP-N-acetyl-D-mannosamine + 2 NAD+ + H2O <=> UDP-N-acetyl-D-mannosaminouronate + 2 NADH + 2 H+ (R03317, EC 1.1.1.336). Catalysed by UDP-N-acetyl-D-mannosaminuronic acid dehydrogenase: wecC (G8758_07610).

Further reactions:
* GDP-mannose => GDP-4-dehydro-6-deoxy-D-mannose. GDP-mannose <=> GDP-4-dehydro-6-deoxy-D-mannose + H2O (R00888, EC 4.2.1.47). Catalysed by GDPmannose 4,6-dehydratase: gmd (G8758_01680).
* D-Mannose 1-phosphate <=> GDP-mannose. GTP + D-Mannose 1-phosphate <=> Diphosphate + GDP-mannose (R00885, EC 2.7.7.13). Catalysed by mannose-1-phosphate guanylyltransferase: G8758_01025.
* D-Glucose 1-phosphate <=> UDP-glucose. UTP + D-Glucose 1-phosphate <=> Diphosphate + UDP-glucose (R00289, EC 2.7.7.9). Catalysed by UTP--glucose-1-phosphate uridylyltransferase: galU (G8758_09520).
* N-Acetyl-alpha-D-glucosamine 1-phosphate => UDP-N-acetyl-alpha-D-glucosamine. UTP + N-Acetyl-alpha-D-glucosamine 1-phosphate <=> Diphosphate + UDP-N-acetyl-alpha-D-glucosamine (R00416, EC 2.7.7.23). Catalysed by bifunctional UDP-N-acetylglucosamine pyrophosphorylase / glucosamine-1-phosphate N-acetyltransferase: glmU (G8758_01585).

Modules complete in this genome:
* UDP-ManNAcA biosynthesis, UDP-GlcNAc => UDP-ManNAcA (M01014)
